Organism: Candidatus Kurthia intestinigallinarum. Proteins placed by automatic annotation (unreviewed entries).

Member: tRNA (guanine(46)-N(7))-methyltransferase (EC 2.1.1.33). Genes: trmB (QI30_00440, A0A433RYK2)
  guanosine(46) in tRNA + S-adenosyl-L-methionine = N(7)-methylguanosine(46) in tRNA + S-adenosyl-L-homocysteine [RHEA:42708]

Pathway: N(7)-methylguanine-tRNA biosynthesis (trna modification) in Candidatus Kurthia intestinigallinarum.
